Urate degradation in Pannonibacter indicus

Class: Purine metabolism. Proteins placed by automatic annotation (unreviewed entries).

Sub-pathway: (S)-allantoin from urate
Step 3 of 3: 2-oxo-4-hydroxy-4-carboxy-5-ureidoimidazoline decarboxylase (EC 4.1.1.97). Genes: Ga0061067_104174 (A0A0K6HY66)
  5-hydroxy-2-oxo-4-ureido-2,5-dihydro-1H-imidazole-5-carboxylate + H(+) = (S)-allantoin + CO2 [RHEA:26301]
